AMP biosynthesis via salvage pathway in Bondarzewia mesenterica

Class: Purine metabolism. Proteins placed by automatic annotation (unreviewed entries).

Sub-pathway: AMP from adenine
Step 1 of 1: adenine phosphoribosyltransferase (EC 2.4.2.7). Genes: RPS1 (EW146_g2939, A0A4S4M0Y5)
  AMP + diphosphate = 5-phospho-alpha-D-ribose 1-diphosphate + adenine [RHEA:16609]
